# Vesicle trafficking > exocytic trafficking > Exocyst complex > component SEC15

Organism: Arabidopsis thaliana
Source: MapMan bin assignment (PLAZA 5.0)

Genes assigned to this bin (2):
- SEC15B (exocyst complex component sec15B)
- SEC15A (exocyst complex component sec15A)

Identifier: 22.5.1.7
Parent bin: Vesicle trafficking > exocytic trafficking > Exocyst complex
